Glycerophospholipid metabolism in Methanoculleus bourgensis MS2

Class: Membrane lipid metabolism. Proteins placed by automatic annotation (unreviewed entries).

Member: geranylgeranylglycerol-phosphate geranylgeranyltransferase (EC 2.5.1.42). Genes: ubiA1 (BN140_0748, I7KBV8)
  sn-3-O-(geranylgeranyl)glycerol 1-phosphate + (2E,6E,10E)-geranylgeranyl diphosphate = 2,3-bis-O-(geranylgeranyl)-sn-glycerol 1-phosphate + diphosphate [RHEA:18109]
Member: sn-glycerol-1-phosphate dehydrogenase (EC 1.1.1.261). Genes: egsA (BN140_1475, I7J903)
  sn-glycerol 1-phosphate + NADP(+) = dihydroxyacetone phosphate + NADPH + H(+) [RHEA:21416]
  sn-glycerol 1-phosphate + NAD(+) = dihydroxyacetone phosphate + NADH + H(+) [RHEA:21412]
Member: phosphoglycerol geranylgeranyltransferase (EC 2.5.1.41). Genes: BN140_2339 (I7LKS3)
  sn-glycerol 1-phosphate + (2E,6E,10E)-geranylgeranyl diphosphate = sn-3-O-(geranylgeranyl)glycerol 1-phosphate + diphosphate [RHEA:23404]
Member: CDP-2,3-bis-(O-geranylgeranyl)-sn-glycerol synthase (EC 2.7.7.67). Genes: carS (BN140_1933, I7KDI2)
  2,3-bis-O-(geranylgeranyl)-sn-glycerol 1-phosphate + CTP + H(+) = CDP-2,3-bis-O-(geranylgeranyl)-sn-glycerol + diphosphate [RHEA:25690]
Member: 2,3-bis-O-geranylgeranyl-sn-glycero-phospholipid reductase (EC 1.3.7.11). Genes: BN140_1582 (I7KZX3)
  a 2,3-bis-O-phytanyl-sn-glycerol 1-phospholipid + 8 A = a 2,3-bis-O-(geranylgeranyl)-sn-glycerol 1-phospholipid + 8 AH2 [RHEA:64376]
  archaetidylserine + 8 AH2 = 2,3-bis-O-phytanyl-sn-glycero-3-phospho-L-serine + 8 A [RHEA:84215]
  CDP-2,3-bis-O-(geranylgeranyl)-sn-glycerol + 8 AH2 = CDP-2,3-bis-O-(phytanyl)-sn-glycerol + 8 A [RHEA:84207]
  2,3-bis-O-(phytanyl)-sn-glycerol 1-phosphate + 8 oxidized 2[4Fe-4S]-[ferredoxin] = 2,3-bis-O-(geranylgeranyl)-sn-glycerol 1-phosphate + 8 reduced 2[4Fe-4S]-[ferredoxin] + 16 H(+) [RHEA:36159]
  a 2,3-bis-O-phytanyl-sn-glycerol 1-phospholipid + 8 oxidized 2[4Fe-4S]-[ferredoxin] = a 2,3-bis-O-(geranylgeranyl)-sn-glycerol 1-phospholipid + 8 reduced 2[4Fe-4S]-[ferredoxin] + 16 H(+) [RHEA:54324]
